L-threonine biosynthesis in Pararhodobacter oceanensis

Class: Amino-acid biosynthesis. Proteins placed by automatic annotation (unreviewed entries).

Sub-pathway: L-threonine from L-aspartate
Step 1 of 5: aspartate kinase (EC 2.7.2.4). Genes: DDE20_08025 (A0A2T8HU67)
  L-aspartate + ATP = 4-phospho-L-aspartate + ADP [RHEA:23776]
Step 2 of 5: aspartate-semialdehyde dehydrogenase (EC 1.2.1.11). Genes: asd (DDE20_09830, A0A2T8HVC7)
  L-aspartate 4-semialdehyde + phosphate + NADP(+) = 4-phospho-L-aspartate + NADPH + H(+) [RHEA:24284]
Step 5 of 5: threonine synthase (EC 4.2.3.1). Genes: DDE20_08060 (A0A2T8HU80)
  O-phospho-L-homoserine + H2O = L-threonine + phosphate [RHEA:10840]

Not placed at a step:
Other members. Genes: DDE20_01825 (A0A2T8HY10)
